DNA replication in Nocardia tenerifensis

Class: Genetic information processing. Proteins placed by automatic annotation (unreviewed entries).

Member: ribonucleoside-diphosphate reductase (EC 1.17.4.1). Genes: DFR70_105452 (A0A318K1H5), DFR70_105476 (A0A318KE75)
  a 2'-deoxyribonucleoside 5'-diphosphate + [thioredoxin]-disulfide + H2O = a ribonucleoside 5'-diphosphate + [thioredoxin]-dithiol [RHEA:23252]
